Organism: Ectothiorhodospira marina. Proteins placed by automatic annotation (unreviewed entries).

Member: preQ1 synthase (EC 1.7.1.13). Genes: queF (SAMN05444515_101242, A0A1H7FHK2)
  7-aminomethyl-7-carbaguanine + 2 NADP(+) = 7-cyano-7-carbaguanine + 2 NADPH + 3 H(+) [RHEA:13409]
Member: tRNA-guanosine(34) preQ1 transglycosylase (EC 2.4.2.29). Genes: tgt (SAMN05444515_101250, A0A1H7FN53)
  7-aminomethyl-7-carbaguanine + guanosine(34) in tRNA = 7-aminomethyl-7-carbaguanosine(34) in tRNA + guanine [RHEA:24104]
Member: S-adenosylmethionine:tRNA ribosyltransferase-isomerase (EC 2.4.99.17). Genes: queA (SAMN05444515_101249, A0A1H7FN16)
  7-aminomethyl-7-carbaguanosine(34) in tRNA + S-adenosyl-L-methionine = epoxyqueuosine(34) in tRNA + adenine + L-methionine + 2 H(+) [RHEA:32155]
Member: epoxyqueuosine reductase (EC 1.17.99.6). Genes: queG (SAMN05444515_11513, A0A1H7PSS1)
  epoxyqueuosine(34) in tRNA + AH2 = queuosine(34) in tRNA + A + H2O [RHEA:32159]

Pathway: tRNA-queuosine biosynthesis (trna modification) in Ectothiorhodospira marina.
